ABC transporters - Maylandia zebra (zebra mbuna)
KEGG pathway mze02010
Organism: Maylandia zebra (zebra mbuna) (Eukaryotes > Animals > Fishes > other Teleostei)
Derived from the reference map by orthology, which does not show that the pathway is active here.
Class: Environmental Information Processing > Membrane transport

## Genes
- cftr (101473042): cystic fibrosis transmembrane conductance regulator [K05031; EC 5.6.1.6]
- abcc8 (101476511): ATP-binding cassette subfamily C (CFTR/MRP) member 8 [K05032]
- abcc9 (101482576): ATP-binding cassette subfamily C (CFTR/MRP) member 9 [K05033]
- abca7 (101467088): ATP-binding cassette sub-family A member 1 isoform X1 [K05641]
- abca1b (101473399): ATP-binding cassette sub-family A member 1 [K05641]
- 101476448: ATP-binding cassette sub-family A member 1 [K05641]
- 101484083: ATP-binding cassette sub-family A member 1 isoform X1 [K05641]
- 112429689: LOW QUALITY PROTEIN: ATP-binding cassette sub-family A member 2-like [K05642]
- abca3b (101481566): ATP-binding cassette, subfamily A (ABC1), member 3 [K05643]
- 101466350: ATP-binding cassette, subfamily A (ABC1), member 4 [K05644]
- abca4a (101483924): ATP-binding cassette, subfamily A (ABC1), member 4 [K05644]
- abca12 (101476632): ATP-binding cassette, subfamily A (ABC1), member 12 [K05646]
- abca5 (101471134): ATP-binding cassette, subfamily A (ABC1), member 5 [K05648]
- tap1 (101484302): antigen peptide transporter 1 [K05653; EC 7.4.2.14]
- tap2a (101473113): antigen peptide transporter 2 [K05654; EC 7.4.2.14]
- tap2t (101483734): antigen peptide transporter 2 isoform X1 [K05654; EC 7.4.2.14]
- abcb8 (101470869): ATP-binding cassette, subfamily B (MDR/TAP), member 8 [K05655]
- abcb9 (101485498): ATP-binding cassette, subfamily B (MDR/TAP), member 9 [K05656]
- abcb10 (101472485): ATP-binding cassette, subfamily B (MDR/TAP), member 10 [K05657]
- abcb4 (101470858): ATP-dependent translocase ABCB1 [K05658; EC 7.6.2.2]
- abcb6a (101487171): ATP-binding cassette, subfamily B (MDR/TAP), member 6 [K05661]
- 143412296: ATP-binding cassette, subfamily B (MDR/TAP), member 6 [K05661]
- abcb7 (101471913): ATP-binding cassette, subfamily B (MDR/TAP), member 7 [K05662]
- abcb11a (101469200): ATP-binding cassette, subfamily B (MDR/TAP), member 11 [K05664]
- 101478291: ATP-binding cassette, subfamily B (MDR/TAP), member 11 [K05664]
- abcc6a (101464353): multidrug resistance-associated protein 1 [K05665; EC 7.6.2.3]
- abcc1 (101471463): multidrug resistance-associated protein 1 isoform X1 [K05665; EC 7.6.2.3]
- 101485916: canalicular multispecific organic anion transporter 1 [K05666]
- 112435763: canalicular multispecific organic anion transporter 1-like [K05666]
- abcc3 (101486429): ATP-binding cassette, subfamily C (CFTR/MRP), member 3 [K05667]
- abcc5 (101465636): ATP-binding cassette, subfamily C (CFTR/MRP), member 5 [K05668]
- wu:fb13g09 (101469618): ATP-binding cassette, subfamily C (CFTR/MRP), member 5 [K05668]
- 101479259: multidrug resistance-associated protein 4 isoform X1 [K05673]
- 106675707: multidrug resistance-associated protein 4 [K05673]
- 106675948: LOW QUALITY PROTEIN: multidrug resistance-associated protein 4 [K05673]
- abcc10 (101476560): ATP-binding cassette, subfamily C (CFTR/MRP), member 10 [K05674]
- abcd1 (101464663): ATP-binding cassette sub-family D member 1 [K05675; EC 7.6.2.4]
- abcd2 (101468205): ATP-binding cassette sub-family D member 2 [K05676; EC 7.6.2.4]
- abcd3a (101484574): ATP-binding cassette sub-family D member 3 isoform X1 [K05677; EC 7.6.2.4]
- abcd4 (101485127): ATP-binding cassette sub-family D member 4 isoform X1 [K05678; EC 7.6.2.8]
- abcg1 (112430059): ATP-binding cassette, subfamily G (WHITE), member 1 [K05679]
- 101474512: ATP-binding cassette, subfamily G (WHITE), member 4 [K05680]
- abcg4a (101476360): ATP-binding cassette, subfamily G (WHITE), member 4 [K05680]
- abcg2b (101468048): broad substrate specificity ATP-binding cassette transporter ABCG2b isoform X1 [K05681]
- abcg2a (101468292): broad substrate specificity ATP-binding cassette transporter ABCG2 [K05681]
- abcg2d (101478577): broad substrate specificity ATP-binding cassette transporter ABCG2d isoform X2 [K05681]
- abcg5 (101468943): ATP-binding cassette, subfamily G (WHITE), member 5 (sterolin 1) [K05683]
- abcg8 (101467554): ATP-binding cassette, subfamily G (WHITE), member 8 (sterolin 2) [K05684]
